A KEGG organism pathway
Organism: Medicago truncatula (barrel medic) (Eukaryotes > Plants > Eudicots > Pea family)
The steps and any description are KEGG's general ones. This genome's genes are matched to them by orthology.

Reaction sequence 1:
1. UDP-glucose => UDP-4-dehydro-6-deoxy-D-glucose. UDP-glucose <=> UDP-4-dehydro-6-deoxy-D-glucose + H2O (R00293, EC 4.2.1.76). Catalysed by UDP-glucose 4,6-dehydratase: 11434660, 25479851, 25487192.
2. UDP-4-dehydro-6-deoxy-D-glucose <=> UDP-4-keto-rhamnose (R08704, EC 1.1.1.-, 5.1.3.-). Catalysed by 3,5-epimerase/4-reductase: 25493641.
3. UDP-4-keto-rhamnose => UDP-L-rhamnose. UDP-4-keto-rhamnose + NADPH + H+ <=> UDP-L-rhamnose + NADP+ (R08705, EC 1.1.1.-). Catalysed by 3,5-epimerase/4-reductase: 25493641.

Reaction sequence 2:
1. GDP-mannose => GDP-4-dehydro-6-deoxy-D-mannose. GDP-mannose <=> GDP-4-dehydro-6-deoxy-D-mannose + H2O (R00888, EC 4.2.1.47). Catalysed by GDPmannose 4,6-dehydratase: 11424815, 11429397.
2. GDP-4-dehydro-6-deoxy-D-mannose => GDP-L-fucose. GDP-L-fucose + NADP+ <=> GDP-4-dehydro-6-deoxy-D-mannose + NADPH + H+ (R05692, EC 1.1.1.271). Catalysed by GDP-L-fucose synthase: 11442032.

Reaction sequence 3 (genes listed for only part of it):
1. D-Ribulose 5-phosphate <=> D-Arabinose 5-phosphate. D-Arabinose 5-phosphate <=> D-Ribulose 5-phosphate (R01530, EC 5.3.1.13). Catalysed by arabinose-5-phosphate isomerase: 25499271.
2. D-Arabinose 5-phosphate => 3-Deoxy-D-manno-octulosonate 8-phosphate. 3-Deoxy-D-manno-octulosonate 8-phosphate + Orthophosphate <=> Phosphoenolpyruvate + D-Arabinose 5-phosphate + H2O (R03254, EC 2.5.1.55). Catalysed by 2-dehydro-3-deoxyphosphooctonate aldolase (KDO 8-P synthase): 11437185.
3. 3-Deoxy-D-manno-octulosonate 8-phosphate => 3-Deoxy-D-manno-octulosonate. Reaction R03350. No gene is listed for this step.
4. 3-Deoxy-D-manno-octulosonate => CMP-3-deoxy-D-manno-octulosonate. CTP + 3-Deoxy-D-manno-octulosonate <=> Diphosphate + CMP-3-deoxy-D-manno-octulosonate (R03351, EC 2.7.7.38). Catalysed by 3-deoxy-manno-octulosonate cytidylyltransferase (CMP-KDO synthetase): 25483746.

Further reactions:
UDP-glucose => UDP-glucuronate. UDP-glucose + H2O + 2 NAD+ <=> UDP-glucuronate + 2 NADH + 2 H+ (R00286, EC 1.1.1.22). Catalysed by UDPglucose 6-dehydrogenase: 11415271, 11416106, 11440905, 25493872.
D-Mannose 1-phosphate <=> GDP-mannose. GTP + D-Mannose 1-phosphate <=> Diphosphate + GDP-mannose (R00885, EC 2.7.7.13). Catalysed by mannose-1-phosphate guanylyltransferase: 11405162, 11434430, 25489573.
Ferricytochrome b5 => Ferrocytochrome b5. NADH + 2 Ferricytochrome b5 <=> NAD+ + 2 Ferrocytochrome b5 + H+ (R00100, EC 1.6.2.2). Catalysed by cytochrome-b5 reductase: 11409778, 11427550, 11435919, 11437730.
D-Glucose 1-phosphate <=> UDP-glucose. UTP + D-Glucose 1-phosphate <=> Diphosphate + UDP-glucose (R00289, EC 2.7.7.64, 2.7.7.9). Catalysed by UTP--glucose-1-phosphate uridylyltransferase: 11405188, 11414320, 11442099; UDP-sugar pyrophosphorylase: 25489712; UTP---glucose-1-phosphate uridylyltransferase: 11409754.
N-Acetyl-alpha-D-glucosamine 1-phosphate => UDP-N-acetyl-alpha-D-glucosamine. UTP + N-Acetyl-alpha-D-glucosamine 1-phosphate <=> Diphosphate + UDP-N-acetyl-alpha-D-glucosamine (R00416, EC 2.7.7.23). Catalysed by UDP-N-acetylglucosamine/UDP-N-acetylgalactosamine diphosphorylase: 25493414.

Name of this pathway: O-Antigen nucleotide sugar biosynthesis - Medicago truncatula (barrel medic)
KEGG pathway mtr00541
Class: Metabolism > Glycan biosynthesis and metabolism

Modules complete in this genome:
GDP-L-Fuc biosynthesis, GDP-Man => GDP-L-Fuc (M01016)
UDP-L-Rha biosynthesis, UDP-Glc => UDP-L-Rha (M01021)
